Pathway: RNA degradation - Pseudarthrobacter sulfonivorans
KEGG pathway psul03018
Organism: Pseudarthrobacter sulfonivorans (Prokaryotes > Bacteria > Actinomycetota > Pseudarthrobacter)
Projected from a reference pathway through KEGG orthologs, so not all of it need apply to this organism.
Class: Genetic Information Processing > Folding, sorting and degradation

Genes:
AU252_20015: ribonuclease E [K08300; EC 3.1.26.12]
eno (AU252_04385): enolase [K01689; EC 4.2.1.11]
AU252_03225: polyribonucleotide nucleotidyltransferase [K00962; EC 2.7.7.8]
AU252_16455: cold-shock protein [K05592; EC 5.6.2.7]
AU252_06770: recombinase RecQ [K03654; EC 5.6.2.4]
AU252_18665: transcription termination factor Rho [K03628]
AU252_03130: ribonuclease [K12574; EC 3.1.-.-]
dnaK (AU252_11875): molecular chaperone DnaK [K04043]
groEL (AU252_06260): molecular chaperone GroEL [K04077; EC 5.6.1.7]
groEL (AU252_17385): molecular chaperone GroEL [K04077; EC 5.6.1.7]
AU252_16635: polyphosphate kinase [K00937; EC 2.7.4.1]
AU252_15400: polyphosphate kinase [K22468; EC 2.7.4.34]
AU252_10400: CCA tRNA nucleotidyltransferase [K00970; EC 2.7.7.19]
